GDP-L-fucose biosynthesis I (from GDP-D-mannose)

Organism: Theobroma cacao
Source: CocoaCyc enzyme list, placed on PMN pathways by enzyme name (computationally predicted pathway/genome database)

Steps:
1. GDP-α-D-mannose => GDP-4-dehydro-α-D-rhamnose + H2O (EC 4.2.1.47; GDPMANDEHYDRA-RXN)
   enzyme: GDP-mannose 4,6-dehydratase, encoded by Thecc.10G010700, Thecc.01G021100
2. GDP-4-dehydro-α-D-rhamnose => GDP-4-dehydro-6-deoxy-β-L-galactose (EC 5; FCLEPIM-RXN)
   enzyme: GDP-L-fucose synthase, encoded by Thecc.09G155400
3. GDP-4-dehydro-6-deoxy-β-L-galactose + NADPH + H+ => GDP-β-L-fucose + NADP+ (EC 1; FCLREDUCT-RXN)
   enzyme: GDP-L-fucose synthase, encoded by Thecc.09G155400

Genes (3): Thecc.10G010700, Thecc.01G021100, Thecc.09G155400

Identifier: PWY-66
Synonyms: GDP-L-fucose biosynthesis I (de novo synthesis)
Pathway class: GDP-sugar Biosynthesis
Linked pathways: GDP-α-D-mannose -> GDP-mannose biosynthesis; GDP-α-D-mannose -> GDP-mannose biosynthesis
Evidence in the reference record: experimental

Summary (from the reference record of this pathway):
General Information: L-Fucose is an important monosaccharide found in a diverse array of organisms. It is a carbohydrate component of bacterial lipopolysaccharides, mammalian and plant glycoproteins (such as the human antigenic glycoproteins or glycolipids of erythrocyte membranes) and various plant cell wall polysaccharides. It is found in xyloglucans and rhamnogalacturonans I and II. Fucosylation is performed by fucosyltransferases which require the activated form GDP-L-fucose (GDP-Fuc) as the donor substrate. The formation of UDP-Fuc occurs via two routes: a) a de novo synthesis route from GDP-D-mannose (this pathway), and b) a salvage pathway leading to the formation of UDP-Fuc from free L-fucose (GDP-L-fucose biosynthesis II (from L-fucose)). Key Notes on the Enzymes: The de novo synthesis of GDP-Fuc from GDP-D-mannose (GDP-Man) comprises three catalytic steps, a 4,6-dehydration, a 3,5-epimerization, and a 4-reduction. The first reaction step is catalyzed by GDP-D-mannose-4,6-dehydratase which involved the formation of the intermediate GDP-4-keto-6-deoxy-D-mannose. In Arabidopsis, the MUR1 encodes a protein which was shown to possess this catalytic activity. In Arabidopsis, E.coli and humans, the second and third reactions steps have been shown to be catalyzed by a single bifunctional polypeptide: GDP-4-keto-6-deoxymannose-3,5-epimerase-4-reductase [PMID 12881408, 9525924, 8910301]. The coexpression of Arabidopsis thaliana MUR1 and GER1 (encoding for GDP-4-keto-6-deoxymannose-3,5-epimerase-4-reductase) genes in yeast cells led to the production of GDP-Fuc from GDP-Man [PMID 12881408].
